Gut microbiome atlas model msp_1984: Ascorbate and aldarate metabolism
Organism: unclassified Muribaculaceae (metagenomic species pangenome msp_1984)
3 reactions.
The model file names no subsystems; reactions are grouped by the subsystem or pathway that their identifiers have in BiGG, VMH, KEGG or MetaCyc, so a group may be only a fragment of its pathway.

reaction | equation | compartment | EC | gene rule | PMID
rxn01989: D-Glucarate hydro-lyase | D-Glucarate => H2O + 5-Dehydro-4-deoxy-D-glucarate | cytosol | 4.2.1.40 | - | -
rxn07489 | H2O + L-Galactose 1-phosphate => Phosphate + H+ + L-Galactose | cytosol | 3.1.3.- | - | -
rxn07845: D-glucarate hydro-lyase | D-Glucarate => H2O + 2-Dehydro-3-deoxy-D-glucarate | cytosol | 4.2.1.40 | - | -